L-threonine biosynthesis in Leifsonia tongyongensis

Class: Amino-acid biosynthesis. Proteins placed by automatic annotation (unreviewed entries).

Sub-pathway: L-threonine from L-aspartate
Step 1 of 5: aspartate kinase (EC 2.7.2.4). Genes: G3T36_13535 (A0A6L9XZP2)
  L-aspartate + ATP = 4-phospho-L-aspartate + ADP [RHEA:23776]
Step 2 of 5: aspartate-semialdehyde dehydrogenase (EC 1.2.1.11). Genes: asd (G3T36_13540, A0A6L9Y0S0)
  L-aspartate 4-semialdehyde + phosphate + NADP(+) = 4-phospho-L-aspartate + NADPH + H(+) [RHEA:24284]
Step 3 of 5: homoserine dehydrogenase (EC 1.1.1.3). Genes: G3T36_15965 (A0A6L9Y1G5)
  L-homoserine + NAD(+) = L-aspartate 4-semialdehyde + NADH + H(+) [RHEA:15757]
  L-homoserine + NADP(+) = L-aspartate 4-semialdehyde + NADPH + H(+) [RHEA:15761]
Step 4 of 5: homoserine kinase (EC 2.7.1.39). Genes: thrB (G3T36_15975, A0A6L9Y1S8)
  L-homoserine + ATP = O-phospho-L-homoserine + ADP + H(+) [RHEA:13985]
Step 5 of 5: threonine synthase (EC 4.2.3.1). Genes: G3T36_15970 (A0A6L9Y1A8)
  O-phospho-L-homoserine + H2O = L-threonine + phosphate [RHEA:10840]
